Molybdopterin biosynthesis in Glutamicibacter mishrai

Class: Cofactor biosynthesis. Proteins placed by automatic annotation (unreviewed entries).

Member: molybdopterin molybdotransferase (EC 2.10.1.1). Genes: D3791_10430 (A0A6H0SJC4), D3791_10510 (A0A6H0SK10)
  adenylyl-molybdopterin + molybdate = Mo-molybdopterin + AMP + H(+) [RHEA:35047]
Member: GTP 3',8-cyclase (EC 4.1.99.22). Genes: moaA (D3791_10490, A0A6H0SNE7)
  GTP + AH2 + S-adenosyl-L-methionine = (8S)-3',8-cyclo-7,8-dihydroguanosine 5'-triphosphate + 5'-deoxyadenosine + L-methionine + A + H(+) [RHEA:49576]
Member: cyclic pyranopterin monophosphate synthase (EC 4.6.1.17). Genes: moaC (D3791_10425, A0A6H0SND8)
  (8S)-3',8-cyclo-7,8-dihydroguanosine 5'-triphosphate = cyclic pyranopterin phosphate + diphosphate [RHEA:49580]
